Nitrogen metabolism in Thermoanaerobacterium xylanolyticum LX 11
Subsystem of EMBL GEMs Thermoanaerobacterium xylanolyticum LX 11, a genome-scale metabolic model of Thermoanaerobacterium xylanolyticum LX 11. It holds 3 reactions and 2 genes.
The model file names no subsystems; reactions are grouped by the subsystem or pathway that their identifiers have in BiGG, VMH, KEGG or MetaCyc, so a group may be only a fragment of its pathway.

reaction | equation | compartment | EC | gene rule | PMID
CBMKr: Carbamate kinase | ATP + CO2 + Ammonium ⇌ ADP + Carbamoyl phosphate + 2 H+ | cytosol | 2.7.2.2 | WP_013786997.1 or WP_013787463.1 | -
NO3R1bpp: Nitrate reductase (Ubiquinol-8) | Ubiquinol-8 [cytosol] + Nitrate [periplasm] → Ubiquinone-8 [cytosol] + H2O [periplasm] + Nitrite [periplasm] | several | - | - | -
NTRIR3pp: Nitrite Reductase (Ubiquinole-8, periplasm) | 3 Ubiquinol-8 [cytosol] + 2 H+ [periplasm] + Nitrite [periplasm] → 3 Ubiquinone-8 [cytosol] + 2 H2O [periplasm] + Ammonium [periplasm] | several | - | - | -